# Terpenoid backbone biosynthesis - Pediculus humanus corporis (human body louse)
KEGG pathway phu00900
Organism: Pediculus humanus corporis (human body louse) (Eukaryotes > Animals > Insects > other Insecta)
Genes are placed on KEGG's reference pathway by orthology. The organism may not use every step.
Class: Metabolism > Metabolism of terpenoids and polyketides

Terpenoids, also known as isoprenoids, are a large class of natural products consisting of isoprene (C5) units. There are two biosynthetic pathways, the mevalonate pathway and the non-mevalonate pathway or the MEP/DOXP pathway, for the terpenoid building blocks: isopentenyl diphosphate (IPP) and dimethylallyl diphosphate (DMAPP). The action of prenyltransferases then generates higher-order building blocks: geranyl diphosphate (GPP), farsenyl diphosphate (FPP), and geranylgeranyl diphosphate (GGPP), which are the precursors of monoterpenoids (C10), sesquiterpenoids (C15), and diterpenoids (C20), respectively. Condensation of these building blocks gives rise to the precursors of sterols (C30) and carotenoids (C40). The MEP/DOXP pathway is absent in higher animals and fungi, but in green plants the MEP/DOXP and mevalonate pathways co-exist in separate cellular compartments. The MEP/DOXP pathway, operating in the plastids, is responsible for the formation of essential oil monoterpenes and linalyl acetate, some sesquiterpenes, diterpenes, and carotenoids and phytol. The mevalonate pathway, operating in the cytosol, gives rise to triterpenes, sterols, and most sesquiterpenes.

C5 isoprenoid biosynthesis, mevalonate pathway (module M00095, complete in this genome):
Step 1: Acetyl-CoA <=> Acetoacetyl-CoA. 2 Acetyl-CoA <=> CoA + Acetoacetyl-CoA (R00238, EC 2.3.1.9). Catalysed by acetyl-CoA C-acetyltransferase: Phum_PHUM080110, Phum_PHUM080120, Phum_PHUM491240.
Step 2: Acetoacetyl-CoA + Acetyl-CoA => (S)-3-Hydroxy-3-methylglutaryl-CoA. (S)-3-Hydroxy-3-methylglutaryl-CoA + CoA <=> Acetyl-CoA + H2O + Acetoacetyl-CoA (R01978, EC 2.3.3.10). Catalysed by hydroxymethylglutaryl-CoA synthase: Phum_PHUM544670.
Step 3: (S)-3-Hydroxy-3-methylglutaryl-CoA => (R)-Mevalonate. (R)-Mevalonate + CoA + 2 NADP+ <=> (S)-3-Hydroxy-3-methylglutaryl-CoA + 2 NADPH + 2 H+ (R02082, EC 1.1.1.34). Catalysed by hydroxymethylglutaryl-CoA reductase (NADPH): Phum_PHUM388720.
Step 4: (R)-Mevalonate => (R)-5-Phosphomevalonate. ATP + (R)-Mevalonate <=> ADP + (R)-5-Phosphomevalonate (R02245, EC 2.7.1.36). Catalysed by mevalonate kinase: Phum_PHUM448520.
Step 5: (R)-5-Phosphomevalonate => (R)-5-Diphosphomevalonate. ATP + (R)-5-Phosphomevalonate <=> ADP + (R)-5-Diphosphomevalonate (R03245, EC 2.7.4.2). Catalysed by phosphomevalonate kinase: Phum_PHUM349800.
Step 6: (R)-5-Diphosphomevalonate => Isopentenyl diphosphate. ATP + (R)-5-Diphosphomevalonate <=> ADP + Orthophosphate + Isopentenyl diphosphate + CO2 (R01121, EC 4.1.1.33). Catalysed by diphosphomevalonate decarboxylase: Phum_PHUM582500.
Step 7: Isopentenyl diphosphate <=> Dimethylallyl diphosphate (R01123, EC 5.3.3.2). Catalysed by isopentenyl-diphosphate Delta-isomerase: Phum_PHUM459520.

C10-C20 isoprenoid biosynthesis, non-plant eukaryotes (module M00367, complete in this genome):
Step 1: Dimethylallyl diphosphate + Isopentenyl diphosphate => Geranyl diphosphate. Dimethylallyl diphosphate + Isopentenyl diphosphate <=> Diphosphate + Geranyl diphosphate (R01658, EC 2.5.1.1). Catalysed by farnesyl diphosphate synthase: Phum_PHUM379630; geranylgeranyl diphosphate synthase, type III: Phum_PHUM424740.
Step 2: Geranyl diphosphate + Isopentenyl diphosphate => trans,trans-Farnesyl diphosphate. Geranyl diphosphate + Isopentenyl diphosphate <=> Diphosphate + trans,trans-Farnesyl diphosphate (R02003, EC 2.5.1.10). Catalysed by farnesyl diphosphate synthase: Phum_PHUM379630; geranylgeranyl diphosphate synthase, type III: Phum_PHUM424740.
Step 3: trans,trans-Farnesyl diphosphate + Isopentenyl diphosphate => Geranylgeranyl diphosphate. trans,trans-Farnesyl diphosphate + Isopentenyl diphosphate <=> Diphosphate + Geranylgeranyl diphosphate (R02061, EC 2.5.1.29). Catalysed by geranylgeranyl diphosphate synthase, type III: Phum_PHUM424740.

Further reactions:
trans,trans-Farnesyl diphosphate => ditrans,polycis-Polyprenyl diphosphate. trans,trans-Farnesyl diphosphate + n Isopentenyl diphosphate <=> ditrans,polycis-Polyprenyl diphosphate + n Diphosphate (R05556, EC 2.5.1.87). Catalysed by ditrans,polycis-polyprenyl diphosphate synthase: Phum_PHUM253720; dehydrodolichyl diphosphate syntase complex subunit NUS1: Phum_PHUM599610.
(2E,6E)-Farnesol <=> 2-trans,6-trans-Farnesal. (2E,6E)-Farnesol + NADP+ <=> 2-trans,6-trans-Farnesal + NADPH + H+ (R03264, EC 1.1.1.216). Catalysed by NADP+-dependent farnesol dehydrogenase: Phum_PHUM184020.
trans,trans-Farnesyl diphosphate => all-trans-Decaprenyl diphosphate. trans,trans-Farnesyl diphosphate + 7 Isopentenyl diphosphate <=> all-trans-Decaprenyl diphosphate + 7 Diphosphate (R09249, EC 2.5.1.91). Catalysed by decaprenyl-diphosphate synthase subunit 1: Phum_PHUM260230; decaprenyl-diphosphate synthase subunit 2: Phum_PHUM287700.
trans,trans-Farnesyl diphosphate => S-Farnesyl protein. trans,trans-Farnesyl diphosphate + Protein-cysteine <=> S-Farnesyl protein + Diphosphate (R09844, EC 2.5.1.58). Catalysed by protein farnesyltransferase subunit beta: Phum_PHUM459460; protein farnesyltransferase/geranylgeranyltransferase type-1 subunit alpha: Phum_PHUM420660.
S-Farnesyl protein => Protein C-terminal S-farnesyl-L-cysteine. S-Farnesyl protein + H2O <=> Protein C-terminal S-farnesyl-L-cysteine + Peptide (R09845, EC 3.4.24.84). Catalysed by STE24 endopeptidase: Phum_PHUM318540; intramembrane prenyl-peptidase: Phum_PHUM444940.
Protein C-terminal S-farnesyl-L-cysteine => Protein C-terminal S-farnesyl-L-cysteine methyl ester. S-Adenosyl-L-methionine + Protein C-terminal S-farnesyl-L-cysteine <=> S-Adenosyl-L-homocysteine + Protein C-terminal S-farnesyl-L-cysteine methyl ester (R04496, EC 2.1.1.100). Catalysed by protein-S-isoprenylcysteine O-methyltransferase: Phum_PHUM396510.
Farnesylcysteine => 2-trans,6-trans-Farnesal. Farnesylcysteine + Oxygen + H2O <=> 2-trans,6-trans-Farnesal + L-Cysteine + Hydrogen peroxide (R09562, EC 1.8.3.5, 1.8.3.6). Catalysed by prenylcysteine oxidase / farnesylcysteine lyase: Phum_PHUM389870.

Compounds on the reference map, across all species:
Pyruvate; Acetyl-CoA; D-Glyceraldehyde 3-phosphate; Isopentenyl diphosphate; Dimethylallyl diphosphate; Acetoacetyl-CoA; Geranyl diphosphate; Geranylgeranyl diphosphate; (S)-3-Hydroxy-3-methylglutaryl-CoA; (R)-Mevalonate; trans,trans-Farnesyl diphosphate; Dolichyl diphosphate; (R)-5-Phosphomevalonate; (2E,6E)-Farnesol; (R)-5-Diphosphomevalonate; all-trans-Hexaprenyl diphosphate; cis-1,4-Polyisoprene; 2-trans,6-trans-Farnesal; all-trans-Nonaprenyl diphosphate; all-trans-Octaprenyl diphosphate; all-trans-Heptaprenyl diphosphate; Protein C-terminal S-farnesyl-L-cysteine; di-trans,poly-cis-Undecaprenyl diphosphate; Protein C-terminal S-farnesyl-L-cysteine methyl ester; Phytyl diphosphate; ditrans,polycis-Polyprenyl diphosphate; 2-C-Methyl-D-erythritol 4-phosphate; 4-(Cytidine 5'-diphospho)-2-C-methyl-D-erythritol; 2-Phospho-4-(cytidine 5'-diphospho)-2-C-methyl-D-erythritol; 1-Deoxy-D-xylulose 5-phosphate; 2-C-Methyl-D-erythritol 2,4-cyclodiphosphate; 1-Hydroxy-2-methyl-2-butenyl 4-diphosphate; Isoprene; 2-cis,6-trans-Farnesyl diphosphate; all-trans-Decaprenyl diphosphate; trans,octacis-Decaprenyl diphosphate; Farnesylcysteine; 2-cis,6-cis-Farnesyl diphosphate; tritrans,heptacis-Undecaprenyl diphosphate; trans,polycis-Polyprenyl diphosphate; S-Farnesyl protein; trans,trans-Farnesyl phosphate

Modules complete in this genome:
C10-C20 isoprenoid biosynthesis, non-plant eukaryotes (M00367)
C5 isoprenoid biosynthesis, mevalonate pathway (M00095)
